Carbohydrate-active enzymes of one genome, by CAZy family (locus or protein name [GenBank protein]).
Glycoside Hydrolases (GH) in 33 proteins; GlycosylTransferases (GT) in 48 proteins; Polysaccharide Lyases (PL) in 1 proteins; Carbohydrate Esterases (CE) in 9 proteins; Auxiliary Activitys (AA) in 1 proteins; Carbohydrate-Binding Modules (CBM) in 18 proteins

GH1 (2): MUG87_17690 [UOY94596.1]; MUG87_13900 [UOY94553.1]
GH3 (1): MUG87_17970 (NagZ) [UOY92294.1]
GH4 (2): MUG87_10525 [UOY91007.1]; MUG87_19280 [UOY92525.1]
GH13 (5): MUG87_02895 (AmyS) [UOY93099.1]; MUG87_03375 [UOY94436.1]; MUG87_16975 [UOY92110.1]; MUG87_03370 [UOY93185.1]; MUG87_01080 (fragment) [UOY92771.1]
GH18+CBM2 (1): MUG87_19400 [UOY92548.1]
GH23 (3): MUG87_15535 [UOY91868.1]; MUG87_01500 [UOY92848.1]; MUG87_04385 [UOY93372.1]
GH26+CBM27+CBM23+CBM59 (1): MUG87_16455 [UOY92013.1]
GH30 (1): MUG87_13905 [UOY91581.1]
GH32 (1): MUG87_14725 [UOY91737.1]
GH38 (1): MUG87_02860 [UOY93093.1]
GH65 (1): MUG87_16985 [UOY94586.1]
GH73 (2): MUG87_14080 [UOY91613.1]; MUG87_03130 [UOY93143.1]
GH161 (1): MUG87_13910 [UOY91582.1]
GH170 (2): MUG87_16495 [UOY92020.1]; MUG87_19295 [UOY92528.1]
GH176 (1): MUG87_14960 [UOY91781.1]
GH190 (1): MUG87_08970 [UOY94204.1]
GHnc (2): MUG87_17575 [UOY92221.1]; MUG87_00705 [UOY92704.1]
GT1 (1): MUG87_18045 [UOY92308.1]
GT2 (16): MUG87_12200 [UOY91313.1]; MUG87_12365 [UOY91343.1]; MUG87_12210 [UOY91315.1]; MUG87_12195 [UOY91312.1]; MUG87_12230 [UOY91319.1]; MUG87_17280 [UOY92165.1]; MUG87_16920 [UOY92100.1]; MUG87_19025 [UOY92477.1]; MUG87_09165 [UOY94238.1]; MUG87_00660 [UOY92695.1]; MUG87_00650 [UOY92693.1]; MUG87_02960 [UOY93111.1]; MUG87_17285 [UOY92166.1]; MUG87_17295 [UOY92168.1]; MUG87_00710 [UOY92705.1]; MUG87_00685 [UOY92700.1]
GT2+GT2 (2): MUG87_15070 [UOY91802.1]; MUG87_15055 [UOY91799.1]
GT4 (14): MUG87_11380 [UOY91163.1]; MUG87_11375 [UOY91162.1]; MUG87_11360 [UOY91159.1]; MUG87_04820 (BshA) [UOY93449.1]; MUG87_17290 [UOY92167.1]; MUG87_17275 [UOY92164.1]; MUG87_00680 [UOY92699.1]; MUG87_09865 [UOY94367.1]; MUG87_17565 (PelF) [UOY92219.1]; MUG87_00695 [UOY92702.1]; MUG87_00655 [UOY92694.1]; MUG87_07910 [UOY94018.1]; MUG87_00645 [UOY92692.1]; MUG87_00700 [UOY92703.1]
GT5 (1): MUG87_10020 (GlgA) [UOY94396.1]
GT28 (3): MUG87_15085 [UOY91804.1]; MUG87_10610 [UOY91024.1]; MUG87_07835 [UOY94006.1]
GT32 (1): MUG87_00670 [UOY92697.1]
GT35 (1): MUG87_10015 [UOY94395.1]
GT51 (3): MUG87_16735 [UOY92065.1]; MUG87_04750 [UOY93436.1]; MUG87_15740 [UOY91905.1]
GT119 (3): MUG87_06330 (SpovE) [UOY93732.1]; MUG87_06515 [UOY93767.1]; MUG87_17260 [UOY92161.1]
GT122 (1): MUG87_00665 [UOY92696.1]
GTnc (2): MUG87_11365 [UOY91160.1]; MUG87_17265 [UOY92162.1]
PLnc (1): MUG87_11355 [UOY91158.1]
CE4 (5): MUG87_14560 (PdaA) [UOY91705.1]; MUG87_13425 (PdaB) [UOY91518.1]; MUG87_05770 [UOY94463.1]; MUG87_08975 [UOY94205.1]; MUG87_06755 [UOY93812.1]
CE7 (2): MUG87_17710 [UOY92245.1]; MUG87_02845 [UOY93091.1]
CE9 (1): MUG87_06955 (NagA) [UOY93848.1]
CE14 (1): MUG87_04825 (Bshb1) [UOY93450.1]
AA10+CBM5 (1): MUG87_04030 [UOY93304.1]
CBM4 (2): MUG87_13870 (fragment) [UOY91575.1]; MUG87_13875 (fragment) [UOY91576.1]
CBM5 (1): MUG87_16425 [UOY92008.1]
CBM34+GH13 (1): MUG87_16955 [UOY92106.1]
CBM34+GH13+CBM20 (1): MUG87_15330 [UOY91830.1]
CBM48+GH13 (1): MUG87_10035 (GlgB) [UOY94399.1]
CBM50 (2): MUG87_08730 (SpoviD) [UOY94167.1]; MUG87_05115 [UOY93507.1]
CBM50+CBM50 (1): MUG87_09010 [UOY94212.1]
CBM50+CBM50+GH18 (1): MUG87_03610 [UOY93228.1]
CBM68+CBM48+GH13 (1): MUG87_09735 (PulA) [UOY94341.1]

Name of this entry: Ectobacillus sp. JY-23.